Isopentenyl diphosphate biosynthesis via DXP pathway in Caldicellulosiruptor changbaiensis

Class: Isoprenoid biosynthesis. Proteins placed by automatic annotation (unreviewed entries).

Sub-pathway: isopentenyl diphosphate from 1-deoxy-D-xylulose 5-phosphate
Step 1 of 6: 1-deoxy-D-xylulose-5-phosphate reductoisomerase (EC 1.1.1.267). Genes: dxr (ELD05_09250, A0A3T0D6S8)
  2-C-methyl-D-erythritol 4-phosphate + NADP(+) = 1-deoxy-D-xylulose 5-phosphate + NADPH + H(+) [RHEA:13717]
Step 2 of 6: 2-C-methyl-D-erythritol 4-phosphate cytidylyltransferase (EC 2.7.7.60). Genes: ispD (ELD05_05095, A0A3T0D4U3)
  2-C-methyl-D-erythritol 4-phosphate + CTP + H(+) = 4-CDP-2-C-methyl-D-erythritol + diphosphate [RHEA:13429]
Step 3 of 6: 4-(cytidine 5'-diphospho)-2-C-methyl-D-erythritol kinase (EC 2.7.1.148). Genes: ispE (ELD05_05005, A0A3T0D4S5)
  4-CDP-2-C-methyl-D-erythritol + ATP = 4-CDP-2-C-methyl-D-erythritol 2-phosphate + ADP + H(+) [RHEA:18437]
Step 4 of 6: 2-C-methyl-D-erythritol 2,4-cyclodiphosphate synthase (EC 4.6.1.12). Genes: ispF (ELD05_08495, A0A3T0D6I9)
  4-CDP-2-C-methyl-D-erythritol 2-phosphate = 2-C-methyl-D-erythritol 2,4-cyclic diphosphate + CMP [RHEA:23864]
Step 5 of 6: (E)-4-hydroxy-3-methylbut-2-enyl-diphosphate synthase (flavodoxin) (EC 1.17.7.3). Genes: ispG (ELD05_09240, A0A3T0D717)
  (2E)-4-hydroxy-3-methylbut-2-enyl diphosphate + oxidized [flavodoxin] + H2O + 2 H(+) = 2-C-methyl-D-erythritol 2,4-cyclic diphosphate + reduced [flavodoxin] [RHEA:43604]
Step 6 of 6: 4-hydroxy-3-methylbut-2-enyl diphosphate reductase (EC 1.17.7.4). Genes: ispH (ELD05_06840, A0A3T0D5M9)
  dimethylallyl diphosphate + 2 oxidized [2Fe-2S]-[ferredoxin] + H2O = (2E)-4-hydroxy-3-methylbut-2-enyl diphosphate + 2 reduced [2Fe-2S]-[ferredoxin] + 2 H(+) [RHEA:24825]
  isopentenyl diphosphate + 2 oxidized [2Fe-2S]-[ferredoxin] + H2O = (2E)-4-hydroxy-3-methylbut-2-enyl diphosphate + 2 reduced [2Fe-2S]-[ferredoxin] + 2 H(+) [RHEA:24488]
